Clusters of the STRING functional association network
Organism: Caballeronia sordidicola
Each line gives the genes, then the name.

GCA_000729995_00221; GCA_000729995_00272; DFH23_08234; GCA_000729995_00394; GCA_000729995_00395; GCA_000729995_00445; GCA_000729995_00511; DFH23_09343; DFH23_04730; GCA_000729995_00998; DFH23_08478; DFH23_08432; GCA_000729995_01763; GCA_000729995_02009; GCA_000729995_02034; GCA_000729995_02204; DFH23_09103; DFH23_07302; DFH23_09203; DFH23_09202; DFH23_07913; GCA_000729995_03875; DFH23_07728; DFH23_07596; GCA_000729995_04077; GCA_000729995_04168; GCA_000729995_04217; GCA_000729995_04222; GCA_000729995_04651; GCA_000729995_04652; DFH23_05304; DFH23_05303; DFH23_05302; DFH23_04927; DFH23_05647; DFH23_08968; DFH23_08969; DFH23_08230; DFH23_07502; DFH23_00336; DFH23_04502; DFH23_04501; DFH23_06359; GCA_000729995_05868; GCA_000729995_05871; DFH23_00865; DFH23_00860; DFH23_08114; GCA_000729995_06370; GCA_000729995_06687; GCA_000729995_06854; GCA_000729995_06921; DFH23_06560; DFH23_04635; GCA_000729995_08460; DFH23_05253; DFH23_08372; GCA_000729995_09075 -> Helix_turn_helix, arabinose operon control protein
GCA_000729995_00221; GCA_000729995_00272; DFH23_08234; GCA_000729995_00394; GCA_000729995_00395; GCA_000729995_00445; GCA_000729995_00511; DFH23_09343; DFH23_04730; GCA_000729995_00998; DFH23_08478; DFH23_08432; GCA_000729995_01763; GCA_000729995_02009; GCA_000729995_02034; GCA_000729995_02204; DFH23_09103; DFH23_07302; DFH23_09203; DFH23_09202; DFH23_07913; GCA_000729995_03875; DFH23_07728; DFH23_07596; GCA_000729995_04077; GCA_000729995_04168; GCA_000729995_04217; GCA_000729995_04222; DFH23_04927; DFH23_05647; DFH23_08968; DFH23_08969; DFH23_08230; DFH23_07502; DFH23_00336; DFH23_04502; DFH23_04501; DFH23_06359; GCA_000729995_05868; GCA_000729995_05871; DFH23_00865; DFH23_00860; DFH23_08114; GCA_000729995_06370; GCA_000729995_06687; GCA_000729995_06854; GCA_000729995_06921; DFH23_06560; DFH23_04635; GCA_000729995_08460; DFH23_05253; DFH23_08372; GCA_000729995_09075 -> Helix_turn_helix, arabinose operon control protein
GCA_000729995_00221; GCA_000729995_00272; DFH23_08234; GCA_000729995_00394; GCA_000729995_00395; GCA_000729995_00445; GCA_000729995_00511; DFH23_09343; DFH23_04730; GCA_000729995_00998; DFH23_08478; DFH23_08432; GCA_000729995_01763; GCA_000729995_02009; GCA_000729995_02034; GCA_000729995_02204; DFH23_07302; DFH23_09203; DFH23_09202; DFH23_07913; GCA_000729995_03875; DFH23_07728; DFH23_07596; GCA_000729995_04077; GCA_000729995_04168; GCA_000729995_04217; GCA_000729995_04222; DFH23_04927; DFH23_05647; DFH23_08230; DFH23_07502; DFH23_00336; DFH23_04502; DFH23_04501; DFH23_06359; DFH23_00865; DFH23_00860; DFH23_08114; GCA_000729995_06370; GCA_000729995_06687; GCA_000729995_06854; GCA_000729995_06921; DFH23_06560; DFH23_04635; GCA_000729995_08460; DFH23_05253; DFH23_08372; GCA_000729995_09075 -> Helix_turn_helix, arabinose operon control protein
GCA_000729995_00221; GCA_000729995_00272; DFH23_08234; GCA_000729995_00394; GCA_000729995_00445; GCA_000729995_00511; DFH23_09343; DFH23_04730; GCA_000729995_00998; DFH23_08478; DFH23_08432; DFH23_07302; DFH23_07913; GCA_000729995_03875; DFH23_07728; DFH23_07596; GCA_000729995_04077; GCA_000729995_04168; GCA_000729995_04217; GCA_000729995_04222; DFH23_05647; DFH23_08230; DFH23_07502; DFH23_00336; DFH23_04502; DFH23_04501; DFH23_06359; DFH23_00865; DFH23_00860; DFH23_08114; GCA_000729995_06370; GCA_000729995_06687; GCA_000729995_06854; GCA_000729995_06921; DFH23_06560; DFH23_04635; GCA_000729995_08460; DFH23_05253; GCA_000729995_09075 -> Helix_turn_helix, arabinose operon control protein
GCA_000729995_00221; GCA_000729995_00272; GCA_000729995_00445; GCA_000729995_00511; DFH23_09343; DFH23_04730; GCA_000729995_00998; DFH23_08478; DFH23_08432; DFH23_07302; DFH23_07913; GCA_000729995_03875; DFH23_07728; DFH23_07596; GCA_000729995_04077; GCA_000729995_04168; GCA_000729995_04217; DFH23_05647; DFH23_08230; DFH23_07502; DFH23_00336; DFH23_06359; DFH23_00865; DFH23_00860; GCA_000729995_06370; GCA_000729995_06687; GCA_000729995_06854; GCA_000729995_06921; DFH23_06560; DFH23_04635; GCA_000729995_08460; DFH23_05253; GCA_000729995_09075 -> Helix_turn_helix, arabinose operon control protein
GCA_000729995_00221; GCA_000729995_00445; GCA_000729995_00511; DFH23_09343; DFH23_04730; DFH23_08478; DFH23_08432; DFH23_07302; DFH23_07913; GCA_000729995_03875; DFH23_07728; DFH23_07596; GCA_000729995_04077; GCA_000729995_04168; GCA_000729995_04217; DFH23_05647; DFH23_08230; DFH23_07502; DFH23_00336; DFH23_00865; DFH23_00860; GCA_000729995_06854; GCA_000729995_06921; DFH23_06560; DFH23_04635; GCA_000729995_08460; DFH23_05253; GCA_000729995_09075 -> Helix_turn_helix, arabinose operon control protein
GCA_000729995_00221; GCA_000729995_00445; GCA_000729995_00511; DFH23_09343; DFH23_04730; DFH23_08432; DFH23_07302; GCA_000729995_03875; DFH23_07728; DFH23_07596; GCA_000729995_04077; GCA_000729995_04168; DFH23_08230; DFH23_07502; DFH23_00336; DFH23_00860; GCA_000729995_06854; GCA_000729995_06921; DFH23_04635; DFH23_05253; GCA_000729995_09075 -> Helix_turn_helix, arabinose operon control protein
GCA_000729995_00221; GCA_000729995_00445; GCA_000729995_00511; DFH23_09343; DFH23_04730; DFH23_07302; GCA_000729995_03875; DFH23_07596; DFH23_00336; DFH23_04635; DFH23_05253 -> Helix_turn_helix, arabinose operon control protein
GCA_000729995_00511; DFH23_07302; GCA_000729995_03875; DFH23_07596; DFH23_04635 -> Mixed, incl. AraC-binding-like domain, and AraC-like ligand binding domain
GCA_000729995_00221; GCA_000729995_00445; DFH23_09343; DFH23_00336; DFH23_05253 -> Mixed, incl. Bacterial transcription activator, effector binding domain, and Cupin
murE; murF; murD; murG; murC; ddl -> Mur ligase middle domain, and D-Alanine metabolism
DFH23_08432; GCA_000729995_04077; GCA_000729995_04168; DFH23_00860; GCA_000729995_06854; GCA_000729995_09075 -> Mixed, incl. Bacterial transcription activator, effector binding domain, and Cupin
GCA_000729995_01763; GCA_000729995_02009; GCA_000729995_02034; DFH23_04927; DFH23_08372 -> Arabinose-binding domain of AraC transcription regulator, N-term
GCA_000729995_04651; GCA_000729995_04652; DFH23_05304; DFH23_05303; DFH23_05302 -> DJ-1/PfpI family, and Domain of unknown function (DUF4148)
DFH23_06987; DFH23_06388; DFH23_06387; DFH23_05461; GCA_000729995_09211; GCA_000729995_09212 -> Mixed, incl. Ethanolamine ammonia-lyase activity, and adenosylmethionine-8-amino-7-oxononanoate transaminase activity
GCA_000729995_00522; GCA_000729995_00523; GCA_000729995_01612; GCA_000729995_01613; GCA_000729995_01614; GCA_000729995_01615; GCA_000729995_01616; GCA_000729995_01852; GCA_000729995_02104; DFH23_08703; DFH23_08034; GCA_000729995_04229; GCA_000729995_06362; GCA_000729995_07185; DFH23_00163; DFH23_02621 -> Mixed, incl. Bacterial regulatory proteins, tetR family, and adenosylmethionine-8-amino-7-oxononanoate transaminase activity
GCA_000729995_00522; GCA_000729995_00523; GCA_000729995_01852; GCA_000729995_02104; DFH23_08703; DFH23_08034; GCA_000729995_04229; GCA_000729995_06362; GCA_000729995_07185; DFH23_00163; DFH23_02621 -> Mixed, incl. Bacterial regulatory proteins, tetR family, and Glyoxalase/Bleomycin resistance protein/Dioxygenase superfamily
GCA_000729995_02104; DFH23_08703; DFH23_08034; GCA_000729995_06362; DFH23_02621 -> Bacterial regulatory proteins, tetR family, and LysR substrate binding domain
GCA_000729995_01612; GCA_000729995_01613; GCA_000729995_01614; GCA_000729995_01615; GCA_000729995_01616 -> Mixed, incl. adenosylmethionine-8-amino-7-oxononanoate transaminase activity, and Pyrimidine metabolism
GCA_000729995_00321; GCA_000729995_00369; DFH23_05005; GCA_000729995_01044; GCA_000729995_01454; DFH23_08449; DFH23_08448; DFH23_08171; GCA_000729995_03194; DFH23_03590; DFH23_03587; DFH23_03586; DFH23_03458; DFH23_03413; GCA_000729995_03866; DFH23_07736; DFH23_07724; DFH23_07723; DFH23_07722; GCA_000729995_04115; DFH23_07551; DFH23_00153; DFH23_05314; DFH23_01027; DFH23_00970; GCA_000729995_05079; DFH23_02989; ubiC; DFH23_02987; DFH23_02986; GCA_000729995_05154; GCA_000729995_05155; DFH23_02980; DFH23_02979; BSU04_11830; GCA_000729995_05159; GCA_000729995_05700; GCA_000729995_05976; DFH23_08103; DFH23_08104; DFH23_08105; DFH23_00435; DFH23_00434; DFH23_00433; DFH23_09275; GCA_000729995_06862; GCA_000729995_06941; DFH23_10602; AWB64_02866; DFH23_01110; DFH23_06818; DFH23_06816; DFH23_04984; GCA_000729995_08790; GCA_000729995_08791; GCA_000729995_08792; GCA_000729995_08836; DFH23_04385 -> Mixed, incl. N-acetyltransferase activity, and Helix_turn_helix, Deoxyribose operon repressor
GCA_000729995_00321; GCA_000729995_00369; DFH23_05005; GCA_000729995_01044; GCA_000729995_01454; DFH23_08449; DFH23_08448; DFH23_08171; GCA_000729995_03194; DFH23_03590; DFH23_03587; DFH23_03586; DFH23_03458; DFH23_03413; GCA_000729995_03866; DFH23_07736; DFH23_07724; DFH23_07723; DFH23_07722; GCA_000729995_04115; DFH23_07551; DFH23_00153; DFH23_05314; DFH23_00970; GCA_000729995_05079; DFH23_02989; ubiC; DFH23_02987; DFH23_02986; GCA_000729995_05700; GCA_000729995_05976; DFH23_08103; DFH23_08104; DFH23_08105; DFH23_00435; DFH23_00434; DFH23_00433; DFH23_09275; GCA_000729995_06862; GCA_000729995_06941; DFH23_10602; DFH23_06818; DFH23_06816; DFH23_04984; GCA_000729995_08790; GCA_000729995_08791; GCA_000729995_08792; GCA_000729995_08836; DFH23_04385 -> Mixed, incl. N-acetyltransferase activity, and Helix_turn_helix, Deoxyribose operon repressor
GCA_000729995_00321; GCA_000729995_00369; DFH23_05005; GCA_000729995_01044; GCA_000729995_01454; DFH23_08449; DFH23_08448; DFH23_08171; GCA_000729995_03194; DFH23_03590; DFH23_03413; GCA_000729995_03866; DFH23_07736; DFH23_07724; DFH23_07723; DFH23_07722; DFH23_00153; DFH23_05314; DFH23_00970; GCA_000729995_05079; DFH23_02989; ubiC; DFH23_02987; DFH23_02986; GCA_000729995_05700; GCA_000729995_05976; DFH23_08103; DFH23_08104; DFH23_08105; DFH23_00435; DFH23_00434; DFH23_00433; GCA_000729995_06862; GCA_000729995_06941; DFH23_10602; GCA_000729995_08836; DFH23_04385 -> Mixed, incl. N-acetyltransferase activity, and Cupin domain
GCA_000729995_00321; GCA_000729995_00369; DFH23_05005; GCA_000729995_01044; DFH23_08449; DFH23_08448; DFH23_08171; DFH23_03590; DFH23_03413; DFH23_07736; DFH23_07724; DFH23_07723; DFH23_07722; DFH23_00153; DFH23_05314; DFH23_00970; GCA_000729995_05079; DFH23_02989; ubiC; DFH23_02987; DFH23_02986; GCA_000729995_05700; GCA_000729995_05976; DFH23_08103; DFH23_08104; DFH23_08105; GCA_000729995_06941; DFH23_10602; GCA_000729995_08836 -> Mixed, incl. Acetyltransferase (GNAT) domain, and Acetyltransferase (GNAT) family
GCA_000729995_00321; GCA_000729995_00369; DFH23_05005; GCA_000729995_01044; DFH23_08449; DFH23_08448; DFH23_08171; DFH23_03590; DFH23_03413; DFH23_07736; DFH23_00153; DFH23_05314; DFH23_00970; GCA_000729995_05079; GCA_000729995_05700; GCA_000729995_05976; DFH23_08103; DFH23_08104; DFH23_08105; GCA_000729995_06941; DFH23_10602; GCA_000729995_08836 -> Mixed, incl. Acetyltransferase (GNAT) domain, and Acetyltransferase (GNAT) family
GCA_000729995_00321; GCA_000729995_00369; DFH23_05005; GCA_000729995_01044; DFH23_08171; DFH23_03590; DFH23_03413; DFH23_07736; DFH23_00153; DFH23_05314; GCA_000729995_05079; GCA_000729995_05700; GCA_000729995_06941; GCA_000729995_08836 -> Mixed, incl. Acetyltransferase (GNAT) domain, and Peptidyl-serine acetylation
GCA_000729995_00369; GCA_000729995_01044; DFH23_03590; DFH23_05314; GCA_000729995_05079; GCA_000729995_08836 -> Acetyltransferase (GNAT) domain, and Cupin domain
